Organism: Ascaris lumbricoides. Proteins placed by automatic annotation (unreviewed entries).

Sub-pathway: S-adenosyl-L-methionine from L-methionine
Step 1 of 1: methionine adenosyltransferase (EC 2.5.1.6). Genes: A0A0M3HSD6, A0A0M3I5K4
  L-methionine + ATP + H2O = S-adenosyl-L-methionine + phosphate + diphosphate [RHEA:21080]

Pathway: S-adenosyl-L-methionine biosynthesis (amino-acid biosynthesis) in Ascaris lumbricoides.
